# Bacterial secretion system - Borrelia hermsii DAH
KEGG pathway bhr03070
Organism: Borrelia hermsii DAH (Prokaryotes > Bacteria > Spirochaetota > Borrelia)
Genes are placed on KEGG's reference pathway by orthology. The organism may not use every step.
Class: Environmental Information Processing > Membrane transport

## Genes
BH0142: outer membrane protein TolC [K12340]
BH0652: protein translocase subunit SecD [K03072]
BH0653: protein translocase subunit SecF [K03074]
BH0395: protein translocase subunit SecE [K03073]
BH0054: hypothetical protein [K03075]
BH0498: protein translocase subunit SecY [K03076]
BH0651: protein translocase subunit YajC [K03210]
BH0442: 60 kDa inner membrane protein YidC [K03217]
BH0154: protein translocase subunit SecA [K03070; EC 7.4.2.8]
BH0076: cell division protein FtsY [K03110]
BH0694: signal recognition particle, subunit FFH/SRP54 [K03106; EC 3.6.5.4]
